MapMan bin: Cell cycle organisation > mitosis and meiosis > meiotic recombination > meiotic crossover > FANCM-MHF DNA remodeling complex
Species: Fragaria vesca
Database: MapMan bin assignment (PLAZA 5.0)
Identifier: 13.3.5.5.4
Parent bin: Cell cycle organisation > mitosis and meiosis > meiotic recombination > meiotic crossover
Child terms with annotated genes: Cell cycle organisation > mitosis and meiosis > meiotic recombination > meiotic crossover > FANCM-MHF DNA remodeling complex > DNA translocase component FANCM (1); Cell cycle organisation > mitosis and meiosis > meiotic recombination > meiotic crossover > FANCM-MHF DNA remodeling complex > component MHF1 (1); Cell cycle organisation > mitosis and meiosis > meiotic recombination > meiotic crossover > FANCM-MHF DNA remodeling complex > component MHF2 (1)

Cell cycle organisation > mitosis and meiosis > meiotic recombination > meiotic crossover > FANCM-MHF DNA remodeling complex > DNA translocase component FANCM (1):
- FvH4_7g03750

Cell cycle organisation > mitosis and meiosis > meiotic recombination > meiotic crossover > FANCM-MHF DNA remodeling complex > component MHF1 (1):
FvH4_5g09450

Cell cycle organisation > mitosis and meiosis > meiotic recombination > meiotic crossover > FANCM-MHF DNA remodeling complex > component MHF2 (1):
- FvH4_5g06690
